FMN biosynthesis in Haloarcula quadrata

Class: Cofactor biosynthesis. Proteins placed by automatic annotation (unreviewed entries).

Sub-pathway: FMN from riboflavin (CTP route)
Step 1 of 1: CTP-dependent riboflavin kinase (EC 2.7.1.161). Genes: BDK61_0077 (A0A495R1H3)
  riboflavin + CTP = CDP + FMN + H(+) [RHEA:25021]
